N-acetylneuraminate metabolism in Actinomadura citrea

Class: Amino-sugar metabolism. Proteins placed by automatic annotation (unreviewed entries).

Other members. Genes: BJ999_007189 (A0A7Y9GI43)
